MapMan bin: RNA biosynthesis > transcriptional regulation > transcription factor (Trihelix)
Species: Selaginella moellendorffii
Database: MapMan bin assignment (PLAZA 5.0)
Identifier: 15.5.20
Parent bin: RNA biosynthesis > transcriptional regulation

Genes assigned to this bin (15):
SMO358G0316, SMO112G0017, SMO165G0051, SMO348G0046, SMO347G0082, SMO145G0016, SMO194G0050, SMO203G0160, SMO134G0042, SMO358G0437, SMO118G0376, SMO358G0001, SMO364G0952, SMO112G0105, SMO198G0041
